GDP-alpha-D-mannose biosynthesis in Pogonomyrmex barbatus

Class: Nucleotide-sugar biosynthesis. Proteins placed by automatic annotation (unreviewed entries).

Sub-pathway: alpha-D-mannose 1-phosphate from D-fructose 6-phosphate
Step 1 of 2: mannose-6-phosphate isomerase (EC 5.3.1.8). Genes: LOC105430402 (A0A6I9WHV2)
  D-mannose 6-phosphate = D-fructose 6-phosphate [RHEA:12356]
Step 2 of 2: phosphomannomutase (EC 5.4.2.8). Genes: LOC105426129 (A0A6I9W1K6)
  alpha-D-mannose 1-phosphate = D-mannose 6-phosphate [RHEA:11140]

Not placed at a step:
Other members. Genes: LOC105424684 (A0A8N1S5T6)
